Organism: Aegilops tauschii
Source: MapMan bin assignment (PLAZA 5.0)

Genes assigned to this bin (6):
AET2Gv20437600, AET5Gv20494000, AET6Gv20058500, AET1Gv20265300, AET5Gv20061000, AET4Gv20425900

MapMan bin: Chromatin organisation > post-translational histone modification > histone lysine methylation > JmjC group histone demethylase activities > histone demethylase (KDM3)
Identifier: 12.3.3.8.1
Parent bin: Chromatin organisation > post-translational histone modification > histone lysine methylation > JmjC group histone demethylase activities
